One subsystem of AGORA2 Bacillus licheniformis ERR2230161, a genome-scale metabolic model of Bacillus licheniformis ERR2230161, version 2.01: 62 reactions and 35 genes.

- 2,3-cyclic UMP(1-) + H2O => 3-UMP(2-) + H+ in the cytosol. 2,3-Cyclic UMP 3-nucleotidohydrolase (EC 3.1.4.16), encoded by ERR2230161.contigs.RAST.CDS.1853. MetaNetX MNXR34.
- 2,3-Cyclic CMP + H2O => 3-cmp + H+ in the cytosol. 2,3-Cyclic CMP 3-nucleotidohydrolase (EC 3.1.4.16), encoded by ERR2230161.contigs.RAST.CDS.1853. MetaNetX MNXR35.
- 2,3-Cyclic AMP + H2O => 3-AMP(2-) + H+ in the cytosol. 2,3-Cyclic AMP 3-nucleotidohydrolase (EC 3.1.4.16), encoded by ERR2230161.contigs.RAST.CDS.1853. MetaNetX MNXR36.
- 2,3-Cyclic GMP + H2O => 3-GMP + H+ in the cytosol. 2,3-Cyclic GMP 3-nucleotidohydrolase (EC 3.1.4.16), encoded by ERR2230161.contigs.RAST.CDS.1853. MetaNetX MNXR37.
- AMP + ATP <=> 2 ADP in the cytosol. Adenylate Kinase (EC 2.7.4.3), encoded by ERR2230161.contigs.RAST.CDS.753. Rhea 12976; KEGG R00127; MetaNetX MNXR95450.
- AMP + triphosphate(5-) <=> ADP + Diphosphate in the cytosol. adenylate kinase (Inorganic triphosphate) (EC 2.7.4.3), encoded by ERR2230161.contigs.RAST.CDS.753. MetaNetX MNXR480.
- ATP => 3,5-cyclic AMP(1-) + Diphosphate in the cytosol. Adenylate Cyclase (EC 4.6.1.1), encoded by ERR2230161.contigs.RAST.CDS.2875 or ERR2230161.contigs.RAST.CDS.2875. Rhea 15392; KEGG R00089; MetaNetX MNXR95444.
- ADPribose + H2O => AMP + 2 H+ + alpha-D-Ribose 5-phosphate in the cytosol. ADPribose Diphosphatase (EC 3.6.1.13), encoded by ERR2230161.contigs.RAST.CDS.659. MetaNetX MNXR95480.
- H2O + adenosine 3,5-bismonophosphate(4-) => AMP + phosphate in the cytosol. 3, 5-Bisphosphate Nucleotidase (EC 3.1.3.7, 3.1.3.97), no gene assigned. Rhea 10043; KEGG R00188; MetaNetX MNXR96321.
- ATP + Cytidine => ADP + CMP + H+ in the cytosol. ATPcytidine 5-Phosphotransferase (EC 2.7.1.213, 2.7.1.48), encoded by ERR2230161.contigs.RAST.CDS.3856. Rhea 24677; KEGG R00513; MetaNetX MNXR97041.
- Cytidine + GTP => CMP + GDP + H+ in the cytosol. cytidine kinase (GTP) (EC 2.7.1.213, 2.7.1.48), encoded by ERR2230161.contigs.RAST.CDS.3856. Rhea 28165; KEGG R00517; MetaNetX MNXR97042.
- ATP + CMP <=> ADP + CDP in the cytosol. Cytidylate Kinase (CMP) (EC 2.7.4.14, 2.7.4.25), encoded by ERR2230161.contigs.RAST.CDS.2197. Rhea 11603; KEGG R00512; MetaNetX MNXR97047.
- ATP + CDP <=> ADP + CTP in the cytosol. Nucleoside-Diphosphate Kinase (ATP:CDP) (EC 2.7.4.6), encoded by ERR2230161.contigs.RAST.CDS.2178. Rhea 25240; KEGG R00570; MetaNetX MNXR101936.
- CTP + Reduced thioredoxin => dCTP + H2O + Oxidized thioredoxin in the cytosol. ribonucleoside-triphosphate reductase (CTP) (EC 1.17.4.2), encoded by ERR2230161.contigs.RAST.CDS.4328. KEGG R02022; MetaNetX MNXR104076.
- ATP + dCDP <=> ADP + dCTP in the cytosol. Nucleoside-Diphosphate Kinase (ATP:dCDP) (EC 2.7.4.6), encoded by ERR2230161.contigs.RAST.CDS.2178. Rhea 27681; KEGG R02326; MetaNetX MNXR101939.
- CDP + Reduced thioredoxin => dCDP + H2O + Oxidized thioredoxin in the cytosol. Ribonucleoside-Diphosphate Reductase (CDP) (EC 1.17.4.1), encoded by (ERR2230161.contigs.RAST.CDS.4165 or ERR2230161.contigs.RAST.CDS.155 or ERR2230161.contigs.RAST.CDS.4167) and ERR2230161.contigs.RAST.CDS.154 and (ERR2230161.contigs.RAST.CDS.4164 or ERR2230161.contigs.RAST.CDS.156). KEGG R02024; MetaNetX MNXR104064.
- ATP + dCMP <=> ADP + dCDP in the cytosol. Cytidylate Kinase (dCMP) (EC 2.7.4.13, 2.7.4.14, 2.7.4.25), encoded by ERR2230161.contigs.RAST.CDS.2197. Rhea 25097; KEGG R01665; MetaNetX MNXR97053.
- ATP + Deoxyuridine => ADP + dUMP + H+ in the cytosol. Deoxyuridine Kinase (ATP:Deoxyuridine) (EC 2.7.1.145, 2.7.1.21), encoded by ERR2230161.contigs.RAST.CDS.4472. Rhea 28209; KEGG R02099; MetaNetX MNXR97817.
- dUMP + 5,10-Methylenetetrahydrofolate => 7,8-Dihydrofolate + dTMP in the cytosol. Thymidylate Synthase (EC 2.1.1.45), encoded by ERR2230161.contigs.RAST.CDS.1064. KEGG R02101; MetaNetX MNXR104889.
- ATP + dTMP => ADP + dTDP in the cytosol. DTMP Kinase (EC 2.7.4.12, 2.7.4.13, 2.7.4.9), encoded by ERR2230161.contigs.RAST.CDS.349. Rhea 13520; KEGG R02094; MetaNetX MNXR97804.
- ATP + dTDP <=> ADP + dTTP in the cytosol. Nucleoside-Diphosphate Kinase (ATP:dTDP) (EC 2.7.4.6), encoded by ERR2230161.contigs.RAST.CDS.2178. Rhea 27685; KEGG R02093; MetaNetX MNXR101937.
- Deoxyuridine + phosphate <=> 2-Deoxy-D-ribose 1-phosphate + uracil in the cytosol. Deoxyuridine Phosphorylase (EC 2.4.2.1, 2.4.2.2, 2.4.2.3, 2.4.2.4), encoded by (ERR2230161.contigs.RAST.CDS.2037 or ERR2230161.contigs.RAST.CDS.671 or ERR2230161.contigs.RAST.CDS.474) or ERR2230161.contigs.RAST.CDS.1473. Rhea 22827; KEGG R02484; MetaNetX MNXR97818.
- ATP + GMP <=> ADP + GDP in the cytosol. Guanylate Kinase (GMP:ATP) (EC 2.7.4.8), encoded by ERR2230161.contigs.RAST.CDS.3326. Rhea 20783; KEGG R00332; MetaNetX MNXR100144.
- GMP + 2 H+ + NADPH => IMP + NADP+ + Ammonium in the cytosol. GMP Reductase (EC 1.7.1.7), encoded by ERR2230161.contigs.RAST.CDS.2818. Rhea 17188; KEGG R01134; MetaNetX MNXR100382.
- L-aspartate + GTP + IMP => N6-(1,2-Dicarboxyethyl)-AMP + GDP + 2 H+ + phosphate in the cytosol. Adenylosuccinate Synthase (EC 6.3.4.4), encoded by ERR2230161.contigs.RAST.CDS.1583. Rhea 15756; KEGG R01135; MetaNetX MNXR95495.
- H2O + IMP + NAD+ => H+ + NADH + Xanthosine 5-phosphate in the cytosol. IMP Dehydrogenase (EC 1.1.1.205), encoded by ERR2230161.contigs.RAST.CDS.39. Rhea 11711; KEGG R01130; MetaNetX MNXR100830.
- H2O + Xanthosine 5-phosphate => phosphate + xanthosine in the cytosol. 5-Nucleotidase (XMP) (EC 3.1.3.5), encoded by ERR2230161.contigs.RAST.CDS.1853 or ERR2230161.contigs.RAST.CDS.399. Rhea 28533; KEGG R02719; MetaNetX MNXR102029.
- phosphate + xanthosine <=> alpha-D-Ribose 1-phosphate + Xanthine in the cytosol. Purine-Nucleoside Phosphorylase (Xanthosine) (EC 2.4.2.-, 2.4.2.1), encoded by ERR2230161.contigs.RAST.CDS.474 or ERR2230161.contigs.RAST.CDS.671 or ERR2230161.contigs.RAST.CDS.2037. Rhea 27641; KEGG R02297; MetaNetX MNXR103349.
- Adenosine + phosphate <=> Adenine + alpha-D-Ribose 1-phosphate in the cytosol. Purine-Nucleoside Phosphorylase (Adenosine) (EC 2.4.2.1), encoded by ERR2230161.contigs.RAST.CDS.2037 or ERR2230161.contigs.RAST.CDS.671 or ERR2230161.contigs.RAST.CDS.474. Rhea 27645; KEGG R01561; MetaNetX MNXR103343.
- Adenine + H2O + H+ => Hypoxanthine + Ammonium in the cytosol. adenine deaminase (EC 3.5.4.2), encoded by ERR2230161.contigs.RAST.CDS.3200 or ERR2230161.contigs.RAST.CDS.1190. Rhea 23691; KEGG R01244; MetaNetX MNXR95443.
- H2O + Hypoxanthine + NAD+ => H+ + NADH + Xanthine in the cytosol. hypoxanthine dehydrogenase (EC 1.17.1.4), encoded by ERR2230161.contigs.RAST.CDS.817. Rhea 24673; KEGG R01768; MetaNetX MNXR100747.
- H2O + xanthosine => D-ribose + Xanthine in the cytosol. Xanthosine hydrolase (EC 3.2.2.8), encoded by ERR2230161.contigs.RAST.CDS.1219. MetaNetX MNXR70077.
- H2O + Inosine => Hypoxanthine + D-ribose in the cytosol. Inosine hydrolase (EC 3.2.2.8), encoded by ERR2230161.contigs.RAST.CDS.1219. MetaNetX MNXR69281.
- ATP + GDP <=> ADP + GTP in the cytosol. Nucleoside-Diphosphate Kinase (ATP:GDP) (EC 2.7.4.6), encoded by ERR2230161.contigs.RAST.CDS.2178. Rhea 27689; KEGG R00330; MetaNetX MNXR96119.
- ATP + UDP <=> ADP + UTP in the cytosol. Nucleoside-Diphosphate Kinase (ATP:UDP) (EC 2.7.4.6), encoded by ERR2230161.contigs.RAST.CDS.2178. Rhea 25101; KEGG R00156; MetaNetX MNXR101935.
- ATP + Ammonium + UTP => ADP + CTP + 2 H+ + phosphate in the cytosol. CTP Synthase (NH3) (EC 6.3.4.2), encoded by ERR2230161.contigs.RAST.CDS.4481. Rhea 16600; KEGG R00571; MetaNetX MNXR96944.
- Cytidine + UTP => CMP + H+ + UDP in the cytosol. UTPcytidine 5-phosphotransferase (EC 2.7.1.48), encoded by ERR2230161.contigs.RAST.CDS.3856. MetaNetX MNXR73672.
- Reduced thioredoxin + UTP => dUTP + H2O + Oxidized thioredoxin in the cytosol. ribonucleoside-triphosphate reductase (UTP) (EC 1.17.4.2), encoded by ERR2230161.contigs.RAST.CDS.4328. KEGG R02023; MetaNetX MNXR104079.
- ATP + dUDP <=> ADP + dUTP in the cytosol. Nucleoside-Diphosphate Kinase (ATP:dUDP) (EC 2.7.4.6), encoded by ERR2230161.contigs.RAST.CDS.2178. Rhea 28585; KEGG R02331; MetaNetX MNXR101938.
- AMP + H2O => Adenosine + phosphate in the cytosol. 5-Nucleotidase (AMP) (EC 3.1.3.5), encoded by ERR2230161.contigs.RAST.CDS.399 or ERR2230161.contigs.RAST.CDS.1853. Rhea 29378; KEGG R00183; MetaNetX MNXR102037.
- GMP + H2O => Guanosine + phosphate in the cytosol. 5-Nucleotidase (GMP) (EC 3.1.3.5), encoded by ERR2230161.contigs.RAST.CDS.399 or ERR2230161.contigs.RAST.CDS.1853. Rhea 27717; KEGG R01227; MetaNetX MNXR100381.
- Guanosine + H2O => Guanine + D-ribose in the cytosol. Guanosine ribohydrolase (EC 3.2.2.1), encoded by ERR2230161.contigs.RAST.CDS.1219. MetaNetX MNXR69180.
- ADP + Reduced thioredoxin => dADP + H2O + Oxidized thioredoxin in the cytosol. Ribonucleoside-Diphosphate Reductase (ADP) (EC 1.17.4.1), encoded by (ERR2230161.contigs.RAST.CDS.4165 or ERR2230161.contigs.RAST.CDS.4167 or ERR2230161.contigs.RAST.CDS.155) and ERR2230161.contigs.RAST.CDS.154 and (ERR2230161.contigs.RAST.CDS.156 or ERR2230161.contigs.RAST.CDS.4164). KEGG R02017; MetaNetX MNXR104060.
- dATP + GMP <=> dADP + GDP in the cytosol. guanylate kinase (GMPdATP) (EC 2.7.4.8), encoded by ERR2230161.contigs.RAST.CDS.3326. MetaNetX MNXR69139.
- ATP + dADP <=> ADP + dATP in the cytosol. Nucleoside-Diphosphate Kinase (ATP:dADP) (EC 2.7.4.6), encoded by ERR2230161.contigs.RAST.CDS.2178. Rhea 27677; KEGG R01137; MetaNetX MNXR101940.
- ATP + dAMP(2-) <=> ADP + dADP in the cytosol. ATP:AMP Phosphotransferase Ec:2.7.4.11, encoded by ERR2230161.contigs.RAST.CDS.753. MetaNetX MNXR68634.
- GDP + Reduced thioredoxin => dGDP + H2O + Oxidized thioredoxin in the cytosol. Ribonucleoside-Diphosphate Reductase (GDP) (EC 1.17.4.1), encoded by ERR2230161.contigs.RAST.CDS.154 and (ERR2230161.contigs.RAST.CDS.4164 or ERR2230161.contigs.RAST.CDS.156) and (ERR2230161.contigs.RAST.CDS.4167 or ERR2230161.contigs.RAST.CDS.155 or ERR2230161.contigs.RAST.CDS.4165). KEGG R02019; MetaNetX MNXR104062.
- ATP + dGMP <=> ADP + dGDP in the cytosol. Deoxyguanylate Kinase (dGMP:ATP) (EC 2.7.4.12, 2.7.4.13, 2.7.4.8), encoded by ERR2230161.contigs.RAST.CDS.3326. Rhea 12700; KEGG R02090; MetaNetX MNXR97320.
- ATP + dGDP <=> ADP + dGTP in the cytosol. Nucleoside-Diphosphate Kinase (ATP:dGDP) (EC 2.7.4.6), encoded by ERR2230161.contigs.RAST.CDS.2178. Rhea 27693; KEGG R01857; MetaNetX MNXR96118.
- Reduced thioredoxin + UDP => dUDP + H2O + Oxidized thioredoxin in the cytosol. Ribonucleoside-Diphosphate Reductase (UDP) (EC 1.17.4.1), encoded by (ERR2230161.contigs.RAST.CDS.156 or ERR2230161.contigs.RAST.CDS.4164) and ERR2230161.contigs.RAST.CDS.154 and (ERR2230161.contigs.RAST.CDS.4165 or ERR2230161.contigs.RAST.CDS.155 or ERR2230161.contigs.RAST.CDS.4167). KEGG R02018; MetaNetX MNXR104066.
- ATP + Reduced thioredoxin => dATP + H2O + Oxidized thioredoxin in the cytosol. ribonucleoside-triphosphate reductase (ATP) (EC 1.17.4.2), encoded by ERR2230161.contigs.RAST.CDS.4328. KEGG R02014; MetaNetX MNXR104070.
- GTP + Reduced thioredoxin => dGTP + H2O + Oxidized thioredoxin in the cytosol. ribonucleoside-triphosphate reductase (GTP) (EC 1.17.4.2), encoded by ERR2230161.contigs.RAST.CDS.4328. KEGG R02020; MetaNetX MNXR104073.
- ATP + H+ + sulfate => 5-adenylyl sulfate(2-) + Diphosphate in the cytosol. Sulfate Adenylyltransferase (EC 2.7.7.4), encoded by ERR2230161.contigs.RAST.CDS.3317. KEGG R00529; MetaNetX MNXR104240.
- 5-adenylyl sulfate(2-) + ATP => ADP + H+ + Phosphoadenosine phosphosulfate in the cytosol. Adenylyl-Sulfate Kinase (EC 2.7.1.25), encoded by ERR2230161.contigs.RAST.CDS.3318. Rhea 24155; KEGG R00509; MetaNetX MNXR95159.
- ATP + Thymidine => ADP + dTMP + H+ in the cytosol. Thymidine Kinase (ATP:Thymidine) (EC 2.7.1.145, 2.7.1.21), encoded by ERR2230161.contigs.RAST.CDS.4472. KEGG R01567; MetaNetX MNXR104885.
- ATP + UMP => ADP + UDP in the cytosol. uridylate kinase (UMP) (EC 2.7.4.22), no gene assigned.
- Cytidine + ITP(3-) => CMP + H+ + IDP(3-) in the cytosol. ITPcytidine 5-phosphotransferase (EC 2.7.4.14), encoded by ERR2230161.contigs.RAST.CDS.2197. MetaNetX MNXR73711.
- ATP + IDP(3-) <=> ADP + ITP(3-) in the cytosol. Nucleoside-Diphosphate Kinase (ATP:IDP) (EC 2.7.4.6), encoded by ERR2230161.contigs.RAST.CDS.2178. Rhea 30350; KEGG R00722; MetaNetX MNXR101941.
- ATP + 2-deoxyadenosine => ADP + dAMP(2-) + H+ in the cytosol. Deoxyadenosine Kinase (EC 2.7.1.145, 2.7.1.74, 2.7.1.76), encoded by (ERR2230161.contigs.RAST.CDS.28 or ERR2230161.contigs.RAST.CDS.29) and (ERR2230161.contigs.RAST.CDS.29 or ERR2230161.contigs.RAST.CDS.28). Rhea 23455; KEGG R02089; MetaNetX MNXR97079.
- dAMP(2-) + H2O => 2-deoxyadenosine + phosphate in the cytosol. 5-Nucleotidase (dAMP) (EC 3.1.3.5, 3.1.3.89), encoded by ERR2230161.contigs.RAST.CDS.399 or ERR2230161.contigs.RAST.CDS.1853. Rhea 29374; KEGG R02088; MetaNetX MNXR102036.
- dGMP + H2O => Deoxyguanosine + phosphate in the cytosol. 5-Nucleotidase (dGMP) (EC 3.1.3.5, 3.1.3.89), encoded by ERR2230161.contigs.RAST.CDS.399 or ERR2230161.contigs.RAST.CDS.1853. Rhea 29382; KEGG R01968; MetaNetX MNXR102038.
- ATP + Deoxyguanosine => ADP + dGMP + H+ in the cytosol. ATP:Deoxyguanosine 5-Phosphotransferase (EC 2.7.1.113), encoded by (ERR2230161.contigs.RAST.CDS.28 or ERR2230161.contigs.RAST.CDS.29) and (ERR2230161.contigs.RAST.CDS.28 or ERR2230161.contigs.RAST.CDS.29). MetaNetX MNXR1527.

Genes: ERR2230161.contigs.RAST.CDS.1853, ERR2230161.contigs.RAST.CDS.3200, ERR2230161.contigs.RAST.CDS.1190, ERR2230161.contigs.RAST.CDS.753, ERR2230161.contigs.RAST.CDS.2875, ERR2230161.contigs.RAST.CDS.659, ERR2230161.contigs.RAST.CDS.3318, ERR2230161.contigs.RAST.CDS.1583, ERR2230161.contigs.RAST.CDS.4481, ERR2230161.contigs.RAST.CDS.3856, ERR2230161.contigs.RAST.CDS.2197, ERR2230161.contigs.RAST.CDS.28, ERR2230161.contigs.RAST.CDS.29, ERR2230161.contigs.RAST.CDS.3326, ERR2230161.contigs.RAST.CDS.349, ERR2230161.contigs.RAST.CDS.4472, ERR2230161.contigs.RAST.CDS.2037, ERR2230161.contigs.RAST.CDS.671, ERR2230161.contigs.RAST.CDS.474, ERR2230161.contigs.RAST.CDS.1473, ERR2230161.contigs.RAST.CDS.2818, ERR2230161.contigs.RAST.CDS.1219, ERR2230161.contigs.RAST.CDS.817, ERR2230161.contigs.RAST.CDS.39, ERR2230161.contigs.RAST.CDS.2178, ERR2230161.contigs.RAST.CDS.399, ERR2230161.contigs.RAST.CDS.4165, ERR2230161.contigs.RAST.CDS.4167, ERR2230161.contigs.RAST.CDS.155, ERR2230161.contigs.RAST.CDS.154, ERR2230161.contigs.RAST.CDS.156, ERR2230161.contigs.RAST.CDS.4164, ERR2230161.contigs.RAST.CDS.4328, ERR2230161.contigs.RAST.CDS.3317, ERR2230161.contigs.RAST.CDS.1064

Subsystem: Nucleotide interconversion